One subsystem of KBase model GCF_000403645.1, a genome-scale metabolic model of Salinarchaeum sp. Harcht-Bsk1: 5 reactions and 4 genes.
The model file names no subsystems; reactions are grouped by the subsystem or pathway that their identifiers have in BiGG, VMH, KEGG or MetaCyc, so a group may be only a fragment of its pathway.

1. myo-Inositol:NAD+ 2-oxidoreductase, EC 1.1.1.18
   NAD + L-Inositol <=> NADH + H+ + 2-Inosose  (cytosol)
   Genes: L593_RS11070

2. dTTP:alpha-D-glucose-1-phosphate thymidylyltransferase, EC 2.7.7.24
   Glucose-1-phosphate + TTP <=> PPi + dTDPglucose  (cytosol)
   Genes: L593_RS04830 and aglF and L593_RS03460

3. dTDPglucose 4,6-hydro-lyase, EC 4.2.1.46
   dTDPglucose => H2O + dTDP-4-oxo-6-deoxy-D-glucose  (cytosol)

4. dTDP-4-dehydro-6-deoxy-D-glucose 3,5-epimerase, EC 5.1.3.13
   dTDP-4-oxo-6-deoxy-D-glucose => dTDP-4-oxo-L-rhamnose  (cytosol)

5. dTDP-6-deoxy-L-mannose:NADP+ 4-oxidoreductase, EC 1.1.1.133
   NADPH + H+ + dTDP-4-oxo-L-rhamnose => NADP + dTDP-rhamnose  (cytosol)

Subsystem: Streptomycin biosynthesis